Proline biosynthesis in Athalassotoga saccharophila NAS-01

Genome GCF_009936215.1 (Thermotogota); 3 of 4 orthologous groups present.

- ProB, Glutamate 5-kinase (COG0263; EC 2.7.2.11): ATHSA_RS01585 (WP_161847441.1, 341 aa)
- ProA, Gamma-glutamyl phosphate reductase (COG0014; EC 1.2.1.41): ATHSA_RS01580 (WP_161847440.1, 414 aa)
- ProC, Pyrroline-5-carboxylate reductase (COG0345; EC 1.5.1.2): ATHSA_RS01575 (WP_161847439.1, 258 aa)
Not found in this genome: OCDMu (COG2423)
